Pathway: Quorum sensing - Edaphobacter paludis
KEGG pathway epl02024
Organism: Edaphobacter paludis (Prokaryotes > Bacteria > Acidobacteriota > Edaphobacter)
The steps and any description are KEGG's general ones. This genome's genes are matched to them by orthology.
Only part of this genome's gene assignments is listed here.
Class: Cellular Processes > Cellular community - prokaryotes

Genes
* P4G45_13610: alkaline phosphatase family protein [K01114; EC 3.1.4.3]
* ribA (P4G45_09865): GTP cyclohydrolase II [K01497; EC 3.5.4.25]
* trpE (P4G45_03140): anthranilate synthase component I [K01657; EC 4.1.3.27]
* P4G45_12435: long-chain fatty acid--CoA ligase [K01897; EC 6.2.1.3]
* secA (P4G45_12185): preprotein translocase subunit SecA [K03070; EC 7.4.2.8]
* secE (P4G45_03800): preprotein translocase subunit SecE [K03073]
* secG (P4G45_07885): preprotein translocase subunit SecG [K03075]
* secY (P4G45_02900): preprotein translocase subunit SecY [K03076]
* ffh (P4G45_06785): signal recognition particle subunit SRP54 [K03106; EC 3.6.5.4]
* ftsY (P4G45_04690): fused signal recognition particle receptor [K03110]
* yajC (P4G45_16515): preprotein translocase subunit YajC [K03210]
* yidC (P4G45_16870): YidC/Oxa1 family membrane protein insertase [K03217]
* hfq (P4G45_03890): host factor-I protein [K03666]
* ribD (P4G45_12545): diaminohydroxyphosphoribosylaminopyrimidine deaminase / 5-amino-6-(5-phosphoribosylamino)uracil reductase [K11752; EC 3.5.4.26, 1.1.1.193]
